Organism: Acidihalobacter ferrooxydans. Proteins placed by automatic annotation (unreviewed entries).

Sub-pathway: menaquinol from 1,4-dihydroxy-2-naphthoate
Step 2 of 2: demethylmenaquinone methyltransferase (EC 2.1.1.163); 2-methoxy-6-polyprenyl-1,4-benzoquinol methylase (EC 2.1.1.201). Genes: ubiE (BW247_01500, A0A1P8UDK2)
  a 2-demethylmenaquinol + S-adenosyl-L-methionine = a menaquinol + S-adenosyl-L-homocysteine + H(+) [RHEA:42640]
  a 2-methoxy-6-(all-trans-polyprenyl)benzene-1,4-diol + S-adenosyl-L-methionine = a 5-methoxy-2-methyl-3-(all-trans-polyprenyl)benzene-1,4-diol + S-adenosyl-L-homocysteine + H(+) [RHEA:28286]

Pathway: menaquinone biosynthesis (quinol/quinone metabolism) in Acidihalobacter ferrooxydans.
